Organism: Vitis vinifera. PlantSEED functional roles with their genes and reactions; genes were assigned by protein similarity to curated Arabidopsis enzymes.

Aspartate aminotransferase (EC 2.6.1.1)
  genes: GSVIVT01035662001, GSVIVT01015367001, GSVIVT01020739001, GSVIVT01030218001, GSVIVT01035914001, GSVIVT01008982001, GSVIVT01022163001
  2-Oxoglutarate + L-Tyrosine <=> L-Glutamate + p-hydroxyphenylpyruvate
  2-Oxoglutarate + L-Phenylalanine <=> L-Glutamate + Phenylpyruvate
  2-Oxoglutarate + L-Aspartate <=> L-Glutamate + Oxaloacetate
Histidinol-phosphate aminotransferase (EC 2.6.1.9)
  genes: GSVIVT01034496001
  2-Oxoglutarate + L-histidinol-phosphate <=> L-Glutamate + imidazole acetol-phosphate
  2-Oxoglutarate + L-Tyrosine <=> L-Glutamate + p-hydroxyphenylpyruvate
Tyrosine aminotransferase (EC 2.6.1.5)
  genes: GSVIVT01020592001, GSVIVT01020585001, GSVIVT01020588001, GSVIVT01031641001, GSVIVT01034586001, GSVIVT01030354001, GSVIVT01037147001, GSVIVT01036625001, GSVIVT01020594001, GSVIVT01014286001, GSVIVT01020586001
  2-Oxoglutarate + L-Tyrosine <=> L-Glutamate + p-hydroxyphenylpyruvate
4-hydroxyphenylpyruvate dioxygenase (EC 1.13.11.27)
  genes: GSVIVT01020837001, GSVIVT01013079001
  O2 + p-hydroxyphenylpyruvate => CO2 + Homogentisate
Homogentisate solanesyltransferase (EC 2.5.-)
  genes: GSVIVT01033422001
  H+ + Homogentisate + Solanesyl diphosphate => CO2 + PPi + 2-Methyl-6-solanyl-1,4-benzoquinol
2-methyl-6-solanyl-1,4-benzoquinone methyltransferase, eukaryotic type
  genes: GSVIVT01003135001, GSVIVT01018072001
  S-Adenosyl-L-methionine + 2-Methyl-6-solanyl-1,4-benzoquinol <=> S-Adenosyl-homocysteine + H+ + Plastoquinol-9
Solanesyl diphosphate synthase (EC 2.5.1.85)
  genes: GSVIVT01014066001, GSVIVT01019299001
  Isopentenyldiphosphate + pendp => PPi + all-trans-Hexaprenyl diphosphate
  Isopentenyldiphosphate + Geranylgeranyl diphosphate => PPi + pendp
  Isopentenyldiphosphate + Solanesyl diphosphate => PPi + all trans Decaprenyl diphosphate
  Isopentenyldiphosphate + Farnesylfarnesylgeraniol => PPi + Solanesyl diphosphate
  Isopentenyldiphosphate + Farnesyldiphosphate => PPi + Geranylgeranyl diphosphate
  Isopentenyldiphosphate + all-trans-Heptaprenyl diphosphate => PPi + Farnesylfarnesylgeraniol
  Isopentenyldiphosphate + all-trans-Hexaprenyl diphosphate => PPi + all-trans-Heptaprenyl diphosphate

PlantSEED subsystem: Plastoquinone biosynthesis.
Class: Cofactors
MetaCyc pathways covered: plastoquinol-9 biosynthesis I; 4-hydroxyphenylpyruvate biosynthesis